Organism: Cenchrus purpureus
Source: MapMan bin assignment (PLAZA 5.0)

Genes assigned to this bin (2):
- GWHGAORA029032
- GWHGAORA057440

MapMan bin: RNA biosynthesis > RNA polymerase I-dependent transcription > basal transcription factor (TFIa/RRN3)
Identifier: 15.2.1
Parent bin: RNA biosynthesis > RNA polymerase I-dependent transcription
